Organism: Bradyrhizobium hipponense. Proteins placed by automatic annotation (unreviewed entries).

Sub-pathway: glutathione from L-cysteine and L-glutamate
Step 2 of 2: glutathione synthase (EC 6.3.2.3). Genes: gshB (FXV83_05245, A0A5S4YTV9)
  gamma-L-glutamyl-L-cysteine + glycine + ATP = glutathione + ADP + phosphate + H(+) [RHEA:13557]

Pathway: glutathione biosynthesis (sulfur metabolism) in Bradyrhizobium hipponense.
